Organism: Microbacterium radiodurans. Proteins placed by automatic annotation (unreviewed entries).

Sub-pathway: L-histidine from 5-phospho-alpha-D-ribose 1-diphosphate
Step 1 of 9: ATP phosphoribosyltransferase (EC 2.4.2.17). Genes: hisG (F6B42_06895, A0A5J5IQM2)
  1-(5-phospho-beta-D-ribosyl)-ATP + diphosphate = 5-phospho-alpha-D-ribose 1-diphosphate + ATP [RHEA:18473]
Step 2 of 9: phosphoribosyl-ATP diphosphatase (EC 3.6.1.31). Genes: hisE (F6B42_06890, A0A5J5ITS9)
  1-(5-phospho-beta-D-ribosyl)-ATP + H2O = 1-(5-phospho-beta-D-ribosyl)-5'-AMP + diphosphate + H(+) [RHEA:22828]
Step 3 of 9: phosphoribosyl-AMP cyclohydrolase (EC 3.5.4.19); phosphoribosyl-ATP diphosphatase (EC 3.6.1.31). Genes: hisI (F6B42_06905, A0A5J5IUK3)
  1-(5-phospho-beta-D-ribosyl)-5'-AMP + H2O = 1-(5-phospho-beta-D-ribosyl)-5-[(5-phospho-beta-D-ribosylamino)methylideneamino]imidazole-4-carboxamide [RHEA:20049]
  1-(5-phospho-beta-D-ribosyl)-ATP + H2O = 1-(5-phospho-beta-D-ribosyl)-5'-AMP + diphosphate + H(+) [RHEA:22828]
Step 4 of 9: 1-(5-phosphoribosyl)-5-[(5-phosphoribosylamino)methylideneamino]imidazole-4-carboxamide isomerase (EC 5.3.1.16). Genes: priA (F6B42_09930, A0A5J5IVD5)
  1-(5-phospho-beta-D-ribosyl)-5-[(5-phospho-beta-D-ribosylamino)methylideneamino]imidazole-4-carboxamide = 5-[(5-phospho-1-deoxy-D-ribulos-1-ylimino)methylamino]-1-(5-phospho-beta-D-ribosyl)imidazole-4-carboxamide [RHEA:15469]
Step 5 of 9: imidazole glycerol-phosphate synthase (EC 4.3.2.10). Genes: hisF (F6B42_06900, A0A5J5IQ63)
  5-[(5-phospho-1-deoxy-D-ribulos-1-ylimino)methylamino]-1-(5-phospho-beta-D-ribosyl)imidazole-4-carboxamide + L-glutamine = D-erythro-1-(imidazol-4-yl)glycerol 3-phosphate + 5-amino-1-(5-phospho-beta-D-ribosyl)imidazole-4-carboxamide + L-glutamate + H(+) [RHEA:24793]
Step 5 of 9: imidazole glycerol-phosphate synthase (EC 4.3.2.10); glutaminase (EC 3.5.1.2). Genes: hisH (F6B42_09935, A0A5J5IS12)
  5-[(5-phospho-1-deoxy-D-ribulos-1-ylimino)methylamino]-1-(5-phospho-beta-D-ribosyl)imidazole-4-carboxamide + L-glutamine = D-erythro-1-(imidazol-4-yl)glycerol 3-phosphate + 5-amino-1-(5-phospho-beta-D-ribosyl)imidazole-4-carboxamide + L-glutamate + H(+) [RHEA:24793]
  L-glutamine + H2O = L-glutamate + NH4(+) [RHEA:15889]
Step 6 of 9: imidazoleglycerol-phosphate dehydratase (EC 4.2.1.19). Genes: hisB (F6B42_09940, A0A5J5IRH7)
  D-erythro-1-(imidazol-4-yl)glycerol 3-phosphate = 3-(imidazol-4-yl)-2-oxopropyl phosphate + H2O [RHEA:11040]
Step 7 of 9: histidinol-phosphate transaminase (EC 2.6.1.9). Genes: hisC (F6B42_09945, A0A5J5IVD1)
  L-histidinol phosphate + 2-oxoglutarate = 3-(imidazol-4-yl)-2-oxopropyl phosphate + L-glutamate [RHEA:23744]
Step 9 of 9: histidinol dehydrogenase (EC 1.1.1.23). Genes: hisD (F6B42_09415, A0A5J5IVT4)
  L-histidinol + 2 NAD(+) + H2O = L-histidine + 2 NADH + 3 H(+) [RHEA:20641]

Not placed at a step:
Other members. Genes: hisD (F6B42_02235, A0A5J5IT92), hisD (F6B42_02265, A0A5J5IUL7)

Pathway: L-histidine biosynthesis (amino-acid biosynthesis) in Microbacterium radiodurans.
